Organism: Mus musculus (translated from human by orthology)
Evidence: text mining, prediction, high-throughput screens or automatic expansion of pathway diagrams; not curated as such by hand

Text-mined or predicted regulation:
1. E2f4 (Transcription factor E2F4) regulates transcription of [this gene product] [HTRIdb, PAZAR, DoRothEA confidence D; PMID 17531812]
2. Transcription factors without a cited paper, each regulates transcription of [this gene product]: Ctcf [ARACNe-GTEx, PAZAR, DoRothEA confidence D]; E2f1, Egr1, Esr1, Ets1, Fos, Foxa1, Gata3, Spi1, Tfap2c [PAZAR, DoRothEA confidence D]; Irf3, Nfya, Nfyb, Six5, Snapc4 [ReMap, DoRothEA confidence D]; Myb [RegNetwork, TRED, DoRothEA confidence D]; Srebf1 [ENCODE-proximal, ReMap, DoRothEA confidence D]; Tp53 [ARACNe-GTEx, RegNetwork, TRED, DoRothEA confidence D]

Target: Ppp1r7
Identifier: Q3UM45
Protein name: Protein phosphatase 1 regulatory subunit 7